Glycerol degradation I

Organism: Chondrus crispus
Source: Plant Reactome R-CCR-1119321; GO: glycerol catabolic process (GO:0019563)

Inferred computationally, by protein orthology, from the curated rice pathway; names of forms and residue numbers follow that pathway's proteins.

Parent pathway: Carbohydrate metabolism

Steps:

Step 1: Glycerol kinase
Equation: ATP + Glycerol => ADP + G3P
Compartment: cytosol
Catalyst: CHC_T00008744001, glycerol kinase activity (EC 2.7.1.30)
Where:
  G3P = sn-glycerol 3-phosphate(2-)

Genes (1): CHC_T00008744001